# Protein homeostasis > proteolysis > serine-type peptidase activities > S8-class protease (subtilisin) families > protease (SBT1)

Organism: Medicago truncatula
Source: MapMan bin assignment (PLAZA 5.0)

Genes assigned to this bin (23):
- Medtr7g079300
- Medtr8g024420
- Medtr5g016120
- Medtr4g073540
- Medtr7g098630
- Medtr4g125180
- Medtr7g079310
- Medtr7g075900
- Medtr2g042130
- Medtr1g102350
- Medtr3g102810
- Medtr4g095360
- Medtr7g118080
- Medtr0047s0120
- Medtr8g024370
- Medtr2g049200
- Medtr8g024380
- Medtr8g024390
- Medtr8g021130
- Medtr8g022870
- Medtr1g078110
- Medtr1g018510
- Medtr1g079120

Identifier: 19.4.2.1.1
Parent bin: Protein homeostasis > proteolysis > serine-type peptidase activities > S8-class protease (subtilisin) families
